L-serine biosynthesis in Paenibacillus ginsengarvi

Class: Amino-acid biosynthesis. Proteins placed by automatic annotation (unreviewed entries).

Sub-pathway: L-serine from 3-phospho-D-glycerate
Step 1 of 3: phosphoglycerate dehydrogenase (EC 1.1.1.95); 2-oxoglutarate reductase (EC 1.1.1.399). Genes: D7M11_11530 (A0A3B0CHS4)
  (2R)-3-phosphoglycerate + NAD(+) = 3-phosphooxypyruvate + NADH + H(+) [RHEA:12641]
  (R)-2-hydroxyglutarate + NAD(+) = 2-oxoglutarate + NADH + H(+) [RHEA:49612]
Step 2 of 3: phosphoserine transaminase (EC 2.6.1.52). Genes: serC (D7M11_27455, A0A3B0BPB8)
  O-phospho-L-serine + 2-oxoglutarate = 3-phosphooxypyruvate + L-glutamate [RHEA:14329]
  4-(phosphooxy)-L-threonine + 2-oxoglutarate = (R)-3-hydroxy-2-oxo-4-phosphooxybutanoate + L-glutamate [RHEA:16573]
